MapMan bin: Chromatin organisation > post-translational histone modification > histone lysine methylation > class-III histone methyltransferase (Trithorax)
Species: Aquilegia oxysepala
Database: MapMan bin assignment (PLAZA 5.0)
Identifier: 12.3.3.4
Parent bin: Chromatin organisation > post-translational histone modification > histone lysine methylation

Genes assigned to this bin (8):
Aqoxy4G02096, Aqoxy5G04235, Aqoxy4G01913, Aqoxy7G00096, Aqoxy4G02100, Aqoxy5G00920, Aqoxy3G03455, Aqoxy2G00481
